Organism: Chenopodium quinoa
Source: MapMan bin assignment (PLAZA 5.0)

Genes assigned to this bin (2):
- AUR62040994
- AUR62042810

MapMan bin: Photosynthesis > photophosphorylation > photosystem I > assembly and maintenance > assembly factor (Y3IP1)
Identifier: 1.1.4.3.6
Parent bin: Photosynthesis > photophosphorylation > photosystem I > assembly and maintenance
